Organism: Pseudoteredinibacter isoporae. Proteins placed by automatic annotation (unreviewed entries).

Sub-pathway: AMP from IMP
Step 1 of 2: adenylosuccinate synthase (EC 6.3.4.4). Genes: purA (HNR48_000958, A0A7X0MV39)
  IMP + L-aspartate + GTP = N(6)-(1,2-dicarboxyethyl)-AMP + GDP + phosphate + 2 H(+) [RHEA:15753]
Step 2 of 2: adenylosuccinate lyase (EC 4.3.2.2). Genes: HNR48_001895 (A0A7X0MVY0)
  (2S)-2-[5-amino-1-(5-phospho-beta-D-ribosyl)imidazole-4-carboxamido]succinate = 5-amino-1-(5-phospho-beta-D-ribosyl)imidazole-4-carboxamide + fumarate [RHEA:23920]
  N(6)-(1,2-dicarboxyethyl)-AMP = fumarate + AMP [RHEA:16853]

Pathway: AMP biosynthesis via de novo pathway (purine metabolism) in Pseudoteredinibacter isoporae.
